AMP biosynthesis via de novo pathway in Clarias magur

Class: Purine metabolism. Proteins placed by automatic annotation (unreviewed entries).

Sub-pathway: AMP from IMP
Step 1 of 2: adenylosuccinate synthase (EC 6.3.4.4). Genes: adssl1 (DAT39_019440, A0A8J4U4H0), adss (DAT39_017034, A0A8J4X4Y0), adssl (DAT39_001366, A0A8J4X8Z6)
  IMP + L-aspartate + GTP = N(6)-(1,2-dicarboxyethyl)-AMP + GDP + phosphate + 2 H(+) [RHEA:15753]
Step 2 of 2: adenylosuccinate lyase (EC 4.3.2.2). Genes: adsl (DAT39_017030, A0A8J4TM23)
  (2S)-2-[5-amino-1-(5-phospho-beta-D-ribosyl)imidazole-4-carboxamido]succinate = 5-amino-1-(5-phospho-beta-D-ribosyl)imidazole-4-carboxamide + fumarate [RHEA:23920]
  N(6)-(1,2-dicarboxyethyl)-AMP = fumarate + AMP [RHEA:16853]
